Organism: Zea mays CML52
Source: MaizeGDB_E2P2_CML52 E2P2 pathway table (computationally predicted pathway/genome database)

Steps:
1. H+ + phosphocholine + CTP => CDP-choline + diphosphate (EC 2.7.7.15)
   enzyme: choline-phosphate cytidylyltransferase, encoded by Zm00019ab024730, Zm00019ab162460, Zm00019ab214210, Zm00019ab223020, Zm00019ab402080
2. a 1,2-diacyl-sn-glycerol + CDP-choline => a phosphatidylcholine + CMP + H+ (EC 2.7.8.2)
   enzyme: diacylglycerol cholinephosphotransferase, encoded by Zm00019ab220070, Zm00019ab265960, Zm00019ab267940, Zm00019ab373240
3. a phosphatidylcholine + H2O => a phosphatidate + choline + H+ (EC 3.1.4.4)
   enzyme: phospholipase D, encoded by Zm00019ab001730, Zm00019ab018800, Zm00019ab021260, Zm00019ab094190, Zm00019ab096680, Zm00019ab101130, Zm00019ab118850, Zm00019ab169940, Zm00019ab169950, Zm00019ab220130, Zm00019ab226050, Zm00019ab255790, Zm00019ab264560, Zm00019ab271210, Zm00019ab273990, Zm00019ab319460, Zm00019ab324630, Zm00019ab327830, Zm00019ab373020, Zm00019ab378900, Zm00019ab424540

Genes (30): Zm00019ab024730, Zm00019ab162460, Zm00019ab214210, Zm00019ab223020, Zm00019ab402080, Zm00019ab220070, Zm00019ab265960, Zm00019ab267940, Zm00019ab373240, Zm00019ab001730, Zm00019ab018800, Zm00019ab021260, Zm00019ab094190, Zm00019ab096680, Zm00019ab101130, Zm00019ab118850, Zm00019ab169940, Zm00019ab169950, Zm00019ab220130, Zm00019ab226050, Zm00019ab255790, Zm00019ab264560, Zm00019ab271210, Zm00019ab273990, Zm00019ab319460, Zm00019ab324630, Zm00019ab327830, Zm00019ab373020, Zm00019ab378900, Zm00019ab424540

This is the pathway choline biosynthesis III

Identifier: PWY-3561
Pathway class: Choline Biosynthesis
Evidence in the reference record: computational

Summary (from the reference record of this pathway):
General information: Choline is a fundamental metabolite in plants because of its contribution to the synthesis of the membrane phospholipid phosphatidylcholine, which accounts for 40 to 60% of lipids in non-plastid plant membranes [PMID 12215503]. Choline is also a precursor for the formation of glycine betaine (glycine betaine biosynthesis III (plants)) in certain plants such as spinach, where this osmoprotectant is accumulated and confers also tolerance to salinity, drought, and other environmental stresses. In addition choline has been recognized as an essential nutrient for humans [PMID 11481443]. The choline biosynthetic pathway enables plants to decouple choline synthesis from lipid metabolism (Kennedy pathway - diacylglycerol and triacylglycerol biosynthesis) and provides them with the metabolic flexibility to adapt to environmental conditions where large and variable amounts of choline are beneficial for survival [PMID 11461929]. Pathway information: The first step in choline biosynthesis is the direct decarboxylation of serine to ethanolamine [PMID 11461929], which is catalyzed by a serine decarboxylase unique to plants [PMID 14634155]. Ethanolamine is widely recognized as the entrance compound to choline biosynthesis. The pathway variant displayed (nucleotide pathway) represents the biosynthetic route as found in diverse plant families. The synthesis of choline from ethanolamine may take place at three parallel pathways, where three consecutive N-methylation steps are carried out either on free-bases, phospho-bases [PMID 10799484], phosphatidyl-bases [PMID 11481443] or a mixture of the latter. The synthesis of intermediates on both the phospho-base and phosphatidyl-base level includes the nucleotide pathway via CDP-phosphoaminoalcohol and the methylation pathway. However, it has been pointed out that the synthesis of phosphatidylethanolamine and phosphatidylcholine is characterized by a high degree of interaction and furcation on the various levels of arising intermediates. Consequently, it has been assumed that the reactions embedded in the nucleotide and methylation pathways may be two characteristics of one overall phosphoaminoalcohol pathway for the formation of phosphatidylcholine in plants. The release of choline from the different pathway levels is also species-specific. Phosphocholine can either be directly dephosphorylated to release choline as observed in spinach [PMID 12232019] or incorporated into phosphatidylcholine with the subsequent release of choline, as in tobacco [PMID 10806254]. The latter reaction has been shown to be specifically catalyzed by phospholipase D (phospholipases) in castor bean [PMID 8051126]. Although a well-defined physiological role of phospholipase D (PLD) still await further research, progress has been made to assign some members of the heterogeneous family of PLD's to distinct cellular functions. The remaining enzymes involved in this pathway, phosphoaminoalcohol cytidylyltransferase and CDP-aminoalcohol phosphotransferase, cover a broader spectrum of substrates. This may be beneficial to process the heterogeneous mixture of possible substrates but it also indicates that the pathway flux is probably controlled more upstream.
